C4 photosynthetic carbon assimilation cycle, PEPCK type

Organism: Phaseolus vulgaris
Source: CommonbeanCyc enzyme list, placed on PMN pathways by enzyme name (computationally predicted pathway/genome database)

Steps:
1. pyruvate + L-glutamate <=> L-alanine + 2-oxoglutarate (EC 2.6.1.2; ALANINE-AMINOTRANSFERASE-RXN)
   no enzyme is linked to this step in the database
   follows step 3
2. L-alanine => L-alanine [out] (TRANS-RXN-399)
   no enzyme is linked to this step in the database
3. 2-oxoglutarate + L-alanine <=> L-glutamate + pyruvate (EC 2.6.1.2; RXN-13698)
   no enzyme is linked to this step in the database
   follows step 1
4. pyruvate + phosphate + ATP <=> H+ + phosphoenolpyruvate + AMP + diphosphate (EC 2.7.9.1; PYRUVATEORTHOPHOSPHATE-DIKINASE-RXN)
   enzyme: pyruvate phosphate dikinase, encoded by Phvul.003G098200
5. phosphoenolpyruvate => phosphoenolpyruvate [out] (TRANS-RXN-400)
   no enzyme is linked to this step in the database
6. phosphoenolpyruvate + hydrogen carbonate => phosphate + oxaloacetate (EC 4.1.1.31; PEPCARBOX-RXN)
   enzyme: phosphoenolpyruvate carboxylase, encoded by Phvul.011G160200, Phvul.005G066400, Phvul.005G132900, Phvul.003G024800, Phvul.005G095300, Phvul.011G130400, Phvul.007G101300
   follows step 4
7. oxaloacetate + L-glutamate <=> L-aspartate + 2-oxoglutarate (EC 2.6.1.1; ASPAMINOTRANS-RXN)
   enzyme: aspartate transaminase, encoded by Phvul.011G127800, Phvul.002G262100, Phvul.009G106800, Phvul.001G250600, Phvul.010G067200, Phvul.001G250500, Phvul.001G047001, Phvul.004G126400
   follows step 9
8. L-aspartate => L-aspartate [out] (TRANS-RXN-373)
   no enzyme is linked to this step in the database
9. L-aspartate + 2-oxoglutarate <=> L-glutamate + oxaloacetate (EC 2.6.1.1; RXN-13697)
   no enzyme is linked to this step in the database
   follows step 7
10. H+ + NADPH + oxaloacetate <=> (S)-malate + NADP+ (EC 1.1.1.82; MALATE-DEHYDROGENASE-NADP+-RXN)
   enzyme: malate dehydrogenase (NADP), encoded by Phvul.002G309600, Phvul.005G166400, Phvul.007G140600, Phvul.010G145500, Phvul.004G103100, Phvul.004G170800, Phvul.009G111500
   follows step 6
11. (S)-malate => (S)-malate [out] (TRANS-RXN-374)
   no enzyme is linked to this step in the database
12. (S)-malate + NADP+ => pyruvate + CO2 + NADPH (EC 1.1.1.40; MALIC-NADP-RXN)
   enzyme: malate dehydrogenase, encoded by Phvul.011G159000, Phvul.002G309600, Phvul.005G166400, Phvul.010G094700, Phvul.010G041000, Phvul.010G055700, Phvul.007G273500, Phvul.007G140600, Phvul.002G216800, Phvul.008G068700, Phvul.010G145500, Phvul.004G170800, Phvul.009G111500, Phvul.003G189700
   follows step 10
13. oxaloacetate + ATP <=> CO2 + phosphoenolpyruvate + ADP (EC 4.1.1.49; PEPCARBOXYKIN-RXN)
   enzyme: phosphoenolpyruvate carboxykinase (ATP), encoded by Phvul.002G139200, Phvul.003G285900, Phvul.L001678
   follows step 9, 6
14. CO2 + H2O <=> hydrogen carbonate + H+ (EC 4.2.1.1; RXN0-5224)
   enzyme: carbonic anhydrase, encoded by Phvul.005G133000, Phvul.007G151300, Phvul.002G071200, Phvul.007G152600, Phvul.004G013500, Phvul.010G069300, Phvul.001G180900, Phvul.005G133400, Phvul.001G129100, Phvul.003G060400, Phvul.009G178900, Phvul.008G181400, Phvul.011G081900, Phvul.006G202600, Phvul.007G151500
   follows step 12

Genes (49): Phvul.003G098200, Phvul.011G160200, Phvul.005G066400, Phvul.005G132900, Phvul.003G024800, Phvul.005G095300, Phvul.011G130400, Phvul.007G101300, Phvul.011G127800, Phvul.002G262100, Phvul.009G106800, Phvul.001G250600, Phvul.010G067200, Phvul.001G250500, Phvul.001G047001, Phvul.004G126400, Phvul.002G309600, Phvul.005G166400, Phvul.007G140600, Phvul.010G145500, Phvul.004G103100, Phvul.004G170800, Phvul.009G111500, Phvul.011G159000, Phvul.010G094700, Phvul.010G041000, Phvul.010G055700, Phvul.007G273500, Phvul.002G216800, Phvul.008G068700, Phvul.003G189700, Phvul.002G139200, Phvul.003G285900, Phvul.L001678, Phvul.005G133000, Phvul.007G151300, Phvul.002G071200, Phvul.007G152600, Phvul.004G013500, Phvul.010G069300, Phvul.001G180900, Phvul.005G133400, Phvul.001G129100, Phvul.003G060400, Phvul.009G178900, Phvul.008G181400, Phvul.011G081900, Phvul.006G202600, Phvul.007G151500

Identifier: PWY-7117
Synonyms: C4 photosynthesis, PEPCK type
Pathway class: Photosynthesis
Expected taxonomic range: Magnoliopsida; Poaceae
Expected taxonomic range: Poaceae
References: PMID 17337522, 8215437, 20188622

Summary (from the reference record of this pathway):
RUBISCO (ribulose bisphosphate carboxylase/oxygenase) has both carboxylase (photosynthetic CO2 fixation) and oxygenase (photorespiration) activities. The carboxylase activity requires high CO2/O2 ratio to fix CO2, whereas the oxygenase activity acts at a decreased CO2/O2 ratio. At the time when RUBISCO first evolved, atmospheric CO2 concentration was very high and favored its carboxylase activity. However, later in evolution, atmospheric O2 began to rise and RUBISCO's oxygenase activity increased while carboxylase activity decreased. At current CO2 levels, photorespiration can reduce photosynthesis by more than 40%. C4 plants have evolved to respond to lowered CO2 level. The C4 photosynthetic carbon assimilation cycle depends on a specific Kranz anatomy to transport CO2 from the mesophyll cells to bundle sheath cells via C4 acids. Once inside the bundle sheath cells, CO2 is released from the C4 acids and thus generates a much higher concentration of CO2 to achieve a suppression of photorespiration and maximization of photosynthesis. There are at least three variations of the C4 photosynthetic carbon assimilation cycle in plants, namely the NADP-ME, NAD-ME, or PEPCK type. The major difference between the NADP- and NAD-ME types is the cosubstrate (NADP v.s. NAD) used by the malic enzyme that releases CO2 from malate. The PEPCK type employs a phosphoenolpyruvate carboxykinase to release CO2 from the C4 acid oxaloacetate (OAA). Depicted here is the PEPCK (phosphoenolpyruvate carboxykinase) variant. Note that the pathway spans two cell types, mesophyll and bundle sheath. The initial CO2 fixation occurs in the mesophyll cells in the form of OAA which is subsequently converted to aspartate. Aspartate enters the bundle sheath cells and is converted to back to OAA. Inside the bundle sheathe cells CO2 is released from OAA by PEPCK. Pyruvate reenters the mesophyll cells and replenishes phosphoenolpyruvate. While not all OAAs initially formed in the mesophyll cells following carbon fixation are converted to aspartate. Some are converted to malate. Malate enters the bundle sheath cells and releases CO2 by a malic enzyme, similar to the NAD-ME C4 pathway. The major reason for a NAD-ME portion of C4 pathway in the PEPCK type is to provide NADH in the bundle sheath cells [PMID 20188622]. NADH can be used for the production of ATP that is required to drive the PEPCK reaction.
